UTP and CTP de novo biosynthesis

Organism: Setaria italica
Source: SetariaCyc table of 20230103 (computationally predicted pathway/genome database)

Steps:
1. ATP + UMP => ADP + UDP (EC 2.7.4.22, 2.7.4.14; RXN-12002)
   enzyme: UMP kinase, encoded by Seita.5G464500, Seita.1G339500, Seita.1G178100, Seita.6G192300, Seita.7G087200, Seita.7G006900, Seita.4G007200, Seita.4G032800
2. ATP + UDP => ADP + UTP (EC 2.7.4.6; UDPKIN-RXN)
   no enzyme is linked to this step in the database
3. ATP + UTP + L-glutamine + H2O => 2 H+ + ADP + phosphate + CTP + L-glutamate (EC 6.3.4.2; CTPSYN-RXN)
   enzyme: CTP synthetase, encoded by Seita.3G126300, Seita.3G138700, Seita.3G337200, Seita.5G152300, Seita.5G152400, Seita.5G227300, Seita.5G247700

Genes (15): Seita.5G464500, Seita.1G339500, Seita.1G178100, Seita.6G192300, Seita.7G087200, Seita.7G006900, Seita.4G007200, Seita.4G032800, Seita.3G126300, Seita.3G138700, Seita.3G337200, Seita.5G152300, Seita.5G152400, Seita.5G227300, Seita.5G247700

Identifier: PWY-7176
Pathway class: Pyrimidine Ribonucleotide De Novo Biosynthesis
Part of: superpathway of pyrimidine ribonucleosides salvage; superpathway of pyrimidine ribonucleotides de novo biosynthesis; superpathway of pyrimidine nucleobases salvage; superpathway of pyrimidine deoxyribonucleotides de novo biosynthesis
Linked pathways: UMP -> pyrimidine nucleobases salvage I -> UMP biosynthesis I; CTP -> pyrimidine deoxyribonucleotides de novo biosynthesis I
Evidence in the reference record: experimental

Summary (from the reference record of this pathway):
General Background Pyrimidine and purine nucleotides are found in all living organisms. They are essential components of nucleic acids, and play a crucial role in growth, development and reproduction, as well as in a large number of essential metabolic progressions such as interconversions from sugars to polysaccharides, glycoproteins and phospholipids [PMID 9576794, 12369616, 16024685, 16669783]. The de novo pyrimidine nucleotide biosynthetic pathway (see UMP biosynthesis I) converts hydrogencarbonate, L-glutamine, L-aspartate and 5-phospho-α-D-ribose 1-diphosphate (PRPP) to UMP (UMP). This pathway appears to be one of the most ancient biochemical pathways as it is evolutionary conserved in all species. UMP is subsequently converted to other pyrimidines, as described in this pathway. About This Pathway The de novo biosynthesis of pyrimidine nucleotides starts with UMP, and proceeds via UDP to UTP. CTP is only formed de novo by deamination of UTP. The first enzyme of the pathway, UMP kinase, catalyzes the phosphorylation of UMP to form UDP. The eukaryotic enzyme also catalyzes the phosphorylation of CMP to CDP, and was thus named UMP/CMP kinase [PMID 15604701]. The next enzyme in the pathway, nucleoside diphosphate kinase (NDK), catalyzes a reaction in which the terminal phosphate of a nucleoside-triphosphate is transferred to a nucleoside-diphosphate - in this case, the transfer of a phosphate from the purine ATP to the pyrimidine UDP, forming UTP. The enzyme has a broad substrate specificity, and is involved in the biosynthesis of several nucleoside-triphosphates, including formation of CTP from CDP. In the plant Arabidopsis thaliana the enzyme is encoded by a small gene family and has been demonstrated to mediate polar auxin transport [PMID 15927941] and interact with other proteins conferring stress tolerance [PMID 12506203]. Interconversion between thymidine and cytidine nucleotides is made possible by the glutamine (or ammonia)-dependent enzyme CTP synthase.
